Fatty acid biosynthesis in Maledivibacter halophilus

Class: Lipid metabolism. Proteins placed by automatic annotation (unreviewed entries).

Member: beta-ketoacyl-[acyl-carrier-protein] synthase III (EC 2.3.1.180); branched-chain beta-ketoacyl-[acyl-carrier-protein] synthase (EC 2.3.1.300). Genes: fabH (SAMN02194393_04647, A0A1T5MGD4)
  malonyl-[ACP] + acetyl-CoA + H(+) = 3-oxobutanoyl-[ACP] + CO2 + CoA [RHEA:12080]
  2-methylpropanoyl-CoA + malonyl-[ACP] + H(+) = 4-methyl-3-oxopentanoyl-[ACP] + CO2 + CoA [RHEA:42268]
  3-methylbutanoyl-CoA + malonyl-[ACP] + H(+) = 5-methyl-3-oxohexanoyl-[ACP] + CO2 + CoA [RHEA:42272]
  (2S)-2-methylbutanoyl-CoA + malonyl-[ACP] + H(+) = (4S)-4-methyl-3-oxohexanoyl-[ACP] + CO2 + CoA [RHEA:42276]
Member: 3-oxoacyl-[acyl-carrier-protein] reductase (EC 1.1.1.100). Genes: SAMN02194393_02989 (A0A1T5LKP9), SAMN02194393_02986 (A0A1T5LLN2), SAMN02194393_04645 (A0A1T5MFX4)
  a (3R)-hydroxyacyl-[ACP] + NADP(+) = a 3-oxoacyl-[ACP] + NADPH + H(+) [RHEA:17397]
Member: beta-ketoacyl-[acyl-carrier-protein] synthase I (EC 2.3.1.41); beta-ketoacyl-[acyl-carrier-protein] synthase II (EC 2.3.1.179). Genes: SAMN02194393_04643 (A0A1T5MGC3)
  a fatty acyl-[ACP] + malonyl-[ACP] + H(+) = a 3-oxoacyl-[ACP] + holo-[ACP] + CO2 [RHEA:22836]
  (9Z)-hexadecenoyl-[ACP] + malonyl-[ACP] + H(+) = 3-oxo-(11Z)-octadecenoyl-[ACP] + holo-[ACP] + CO2 [RHEA:55040]
Other members. Genes: acpP (SAMN02194393_01385, A0A1T5JW97), acpP (SAMN02194393_04644, A0A1T5MG23)
